MapMan bin: Lipid metabolism > glycerolipid biosynthesis > phosphatidylcholine > choline homeostasis > phosphocholine phosphatase
Species: Brassica napus
Database: MapMan bin assignment (PLAZA 5.0)
Identifier: 5.2.5.5.1
Parent bin: Lipid metabolism > glycerolipid biosynthesis > phosphatidylcholine > choline homeostasis

Genes assigned to this bin (13):
- A01p08510
- A02p18400
- A06p13590
- A07p39030
- A08p30780
- A09p60220
- C01p09910
- C01p09940
- C02p30470
- C05p16110
- C06p47240
- C08p18140
- C08p43680
